Organism: Motilibacter peucedani. Proteins placed by automatic annotation (unreviewed entries).

Sub-pathway: L-homoserine from L-aspartate
Step 1 of 3: aspartate kinase (EC 2.7.2.4). Genes: CLV35_1869 (A0A420XQ78)
  L-aspartate + ATP = 4-phospho-L-aspartate + ADP [RHEA:23776]
Step 2 of 3: aspartate-semialdehyde dehydrogenase (EC 1.2.1.11). Genes: asd (CLV35_1868, A0A420XQ80)
  L-aspartate 4-semialdehyde + phosphate + NADP(+) = 4-phospho-L-aspartate + NADPH + H(+) [RHEA:24284]
Step 3 of 3: homoserine dehydrogenase (EC 1.1.1.3). Genes: CLV35_3171 (A0A420XLJ0)
  L-homoserine + NAD(+) = L-aspartate 4-semialdehyde + NADH + H(+) [RHEA:15757]
  L-homoserine + NADP(+) = L-aspartate 4-semialdehyde + NADPH + H(+) [RHEA:15761]

Sub-pathway: L-methionine from L-homocysteine (MetH route)
Step 1 of 1: methionine synthase (EC 2.1.1.13). Genes: CLV35_3842 (A0A420XJY8)
  (6S)-5-methyl-5,6,7,8-tetrahydrofolate + L-homocysteine = (6S)-5,6,7,8-tetrahydrofolate + L-methionine [RHEA:11172]

Sub-pathway: O-acetyl-L-homoserine from L-homoserine
Step 1 of 1: homoserine O-acetyltransferase (EC 2.3.1.31). Genes: metXA (CLV35_0147, A0A420XVC6)
  L-homoserine + acetyl-CoA = O-acetyl-L-homoserine + CoA [RHEA:13701]

Pathway: L-methionine biosynthesis via de novo pathway (amino-acid biosynthesis) in Motilibacter peucedani.
